Organism: Ananas comosus
Source: MapMan bin assignment (PLAZA 5.0)

Genes assigned to this bin (1):
- LOC109727813 (uncharacterized LOC109727813)

MapMan bin: Vesicle trafficking > post-Golgi trafficking > clathrin coated vesicle (CCV) machinery > TPLATE cargo co-adaptor complex > component LOLITA
Identifier: 22.3.1.7.3
Parent bin: Vesicle trafficking > post-Golgi trafficking > clathrin coated vesicle (CCV) machinery > TPLATE cargo co-adaptor complex
